Pathway: Spliceosome - Vicugna pacos (alpaca)
KEGG pathway vpc03040
Organism: Vicugna pacos (alpaca) (Eukaryotes > Animals > Mammals > Artiodactyla)
Projected from a reference pathway through KEGG orthologs, so not all of it need apply to this organism.
Class: Genetic Information Processing > Transcription

Genes:
  HSPA1L (102526911): heat shock 70 kDa protein 1-like [K03283]
  HSPA6 (102533561): heat shock 70 kDa protein 6 [K03283]
  HSPA8 (102538935): heat shock cognate 71 kDa protein isoform X1 [K03283]
  102544230: heat shock 70 kDa protein 1B [K03283]
  SNW1 (102540397): SNW domain-containing protein 1 [K06063]
  102528757: peptidyl-prolyl cis-trans isomerase E-like [K09564; EC 5.2.1.8]
  PPIE (102531120): peptidyl-prolyl cis-trans isomerase E isoform X5 [K09564; EC 5.2.1.8]
  PPIH (102544368): peptidyl-prolyl cis-trans isomerase H isoform X1 [K09567; EC 5.2.1.8]
  PRPF19 (102527104): pre-mRNA-processing factor 19 [K10599; EC 2.3.2.27]
  SNRPB (102536834): small nuclear ribonucleoprotein B and B' [K11086]
  SNRPD1 (102538154): small nuclear ribonucleoprotein D1 [K11087]
  SNRPD3 (102545150): small nuclear ribonucleoprotein D3 [K11088]
  SNRPA (102542274): U1 small nuclear ribonucleoprotein A [K11091]
  SNRPA1 (102532044): U2 small nuclear ribonucleoprotein A' [K11092]
  SNRNP70 (102541825): U1 small nuclear ribonucleoprotein 70kDa [K11093]
  SNRPB2 (102541982): U2 small nuclear ribonucleoprotein B'' [K11094]
  SNRPC (102545940): U1 small nuclear ribonucleoprotein C [K11095]
  SNRPD2 (102538512): small nuclear ribonucleoprotein D2 [K11096]
  SNRPE (102541204): small nuclear ribonucleoprotein E [K11097]
  SNRPF (102543758): small nuclear ribonucleoprotein F [K11098]
  SNRPG (102524765): small nuclear ribonucleoprotein G [K11099]
  107034333: small nuclear ribonucleoprotein G [K11099]
  SART1 (102534718): U4/U6.U5 tri-snRNP-associated protein 1 [K11984]
  LSM2 (102525843): U6 snRNA-associated Sm-like protein LSm2 [K12621]
  LSM3 (102537986): U6 snRNA-associated Sm-like protein LSm3 [K12622]
  LSM4 (102535291): U6 snRNA-associated Sm-like protein LSm4 [K12623]
  LSM5 (102525913): U6 snRNA-associated Sm-like protein LSm5 [K12624]
  LSM6 (102531798): U6 snRNA-associated Sm-like protein LSm6 [K12625]
  LSM7 (102541883): U6 snRNA-associated Sm-like protein LSm7 [K12626]
  LSM8 (102527366): U6 snRNA-associated Sm-like protein LSm8 [K12627]
  PRPF4 (102543816): U4/U6 small nuclear ribonucleoprotein PRP4 [K12662]
  PPIL1 (102538227): peptidyl-prolyl cis-trans isomerase-like 1 [K12733; EC 5.2.1.8]
  HNRNPA1 (102527131): heterogeneous nuclear ribonucleoprotein A1/A3 [K12741]
  HNRNPA3 (102533280): heterogeneous nuclear ribonucleoprotein A1/A3 [K12741]
  102543192: heterogeneous nuclear ribonucleoprotein A1/A3 [K12741]
  DDX46 (102534937): probable ATP-dependent RNA helicase DDX46 isoform X2 [K12811; EC 5.6.2.7]
  DDX39B (102540600): spliceosome RNA helicase DDX39B [K12812; EC 5.6.2.7]
  DHX16 (102535614): pre-mRNA-splicing factor ATP-dependent RNA helicase DHX16 isoform X2 [K12813; EC 5.6.2.6]
  DHX38 (102544461): pre-mRNA-splicing factor ATP-dependent RNA helicase PRP16 [K12815; EC 5.6.2.6]
  CDC40 (102534845): pre-mRNA-processing factor 17 [K12816]
  PRPF18 (102542566): pre-mRNA-splicing factor 18 [K12817]
  DHX8 (102535626): ATP-dependent RNA helicase DHX8 isoform X1 [K12818; EC 5.6.2.6]
  SLU7 (102524706): pre-mRNA-processing factor SLU7 [K12819]
  DHX15 (102526189): pre-mRNA-splicing factor ATP-dependent RNA helicase DHX15 [K12820; EC 5.6.2.6]
  PRPF40A (102530752): pre-mRNA-processing factor 40 [K12821]
  PRPF40B (102538830): pre-mRNA-processing factor 40 [K12821]
  RBM25 (102532280): RNA-binding protein 25 [K12822]
  DDX5 (102539051): probable ATP-dependent RNA helicase DDX5 [K12823; EC 5.6.2.7]
  TCERG1 (102532179): transcription elongation regulator 1 [K12824]
  SF3A1 (102541659): splicing factor 3A subunit 1 [K12825]
  SF3A2 (102541319): splicing factor 3A subunit 2 [K12826]
  SF3A3 (102526987): splicing factor 3A subunit 3 [K12827]
  SF3B1 (102538556): splicing factor 3B subunit 1 [K12828]
  SF3B2 (102533598): splicing factor 3B subunit 2 [K12829]
  SF3B3 (102539387): splicing factor 3B subunit 3 [K12830]
  SF3B4 (102538040): splicing factor 3B subunit 4 [K12831]
  SF3B5 (102537337): splicing factor 3B subunit 5 [K12832]
  SF3B6 (102533866): pre-mRNA branch site protein p14 [K12833]
  PHF5A (102537897): PHD finger-like domain-containing protein 5A [K12834]
  DDX42 (102536044): LOW QUALITY PROTEIN: ATP-dependent RNA helicase DDX42 [K12835; EC 5.6.2.7]
  102526472: splicing factor U2AF 35 kDa subunit [K12836]
  U2AF1L4 (102528669): splicing factor U2AF 35 kDa subunit [K12836]
  102529118: splicing factor U2AF 35 kDa subunit [K12836]
  U2AF1 (102532606): splicing factor U2AF 35 kDa subunit [K12836]
  U2AF2 (102542925): splicing factor U2AF 65 kDa subunit [K12837]
  PUF60 (102534364): poly(U)-binding-splicing factor PUF60 [K12838]
  SMNDC1 (102528480): survival of motor neuron-related-splicing factor 30 [K12839]
  RBM17 (102535117): splicing factor 45 [K12840]
  CHERP (102544025): calcium homeostasis endoplasmic reticulum protein [K12841]
  U2SURP (102528345): U2-associated protein SR140 [K12842]
  PRPF3 (102541690): U4/U6 small nuclear ribonucleoprotein PRP3 [K12843]
  PRPF31 (102544934): U4/U6 small nuclear ribonucleoprotein PRP31 [K12844]
  SNU13 (102532447): NHP2-like protein 1 [K12845]
  SNRNP27 (102544043): U4/U6.U5 tri-snRNP-associated protein 3 [K12846]
  USP39 (102544318): U4/U6.U5 tri-snRNP-associated protein 2 [K12847]
  ZMAT2 (102542546): U4/U6.U5 tri-snRNP component SNU23 [K12848]
  PRPF38A (102529278): pre-mRNA-splicing factor 38A [K12849]
  PRPF38B (102540593): pre-mRNA-splicing factor 38B [K12850]
  EFTUD2 (102545789): 116 kDa U5 small nuclear ribonucleoprotein component [K12852]
  SNRNP200 (102533324): U5 small nuclear ribonucleoprotein 200 kDa helicase [K12854; EC 5.6.2.6]
  PRPF6 (102542983): pre-mRNA-processing factor 6 [K12855]
  PRPF8 (102528816): pre-mRNA-processing factor 8 [K12856]
  SNRNP40 (102544082): Prp8 binding protein [K12857]
  DDX23 (102533734): probable ATP-dependent RNA helicase DDX23 [K12858; EC 5.6.2.7]
  TXNL4A (102539616): U5 snRNP protein, DIM1 family [K12859]
  CDC5L (102533162): cell division cycle 5-like protein [K12860]
  BCAS2 (102532476): pre-mRNA-splicing factor SPF27 [K12861]
  PLRG1 (102525968): pleiotropic regulator 1 isoform X1 [K12862]
  CWC15 (102534262): protein CWC15 [K12863]
  CTNNBL1 (102525428): beta-catenin-like protein 1 [K12864]
  PQBP1 (102535533): polyglutamine-binding protein 1 [K12865]
  WBP11 (102538461): WW domain-binding protein 11 [K12866]
  XAB2 (102543307): pre-mRNA-splicing factor SYF1 [K12867]
  SYF2 (102526732): pre-mRNA-splicing factor SYF2 [K12868]
  102526991: pre-mRNA-splicing factor SYF2 [K12868]
  CRNKL1 (102544844): crooked neck [K12869]
  ISY1 (102537987): pre-mRNA-splicing factor ISY1 [K12870]
  CCDC12 (102536952): coiled-coil domain-containing protein 12 [K12871]
  RBM22 (102542957): pre-mRNA-splicing factor RBM22/SLT11 [K12872]
  BUD31 (102528283): bud site selection protein 31 [K12873]
  AQR (102530079): intron-binding protein aquarius [K12874]
  ACIN1 (102526511): apoptotic chromatin condensation inducer in the nucleus [K12875]
  RBM8A (102526383): RNA-binding protein 8A [K12876]
  MAGOHB (102532153): protein mago nashi [K12877]
  MAGOH (102532659): protein mago nashi [K12877]
  THOC1 (102539587): THO complex subunit 1 [K12878]
  THOC2 (102539815): THO complex subunit 2 [K12879]
  THOC3 (102534457): THO complex subunit 3 [K12880]
  NCBP1 (102529939): nuclear cap-binding protein subunit 1 [K12882]
  NCBP2L (102537096): nuclear cap-binding protein subunit 2 [K12883]
  NCBP2 (102538309): nuclear cap-binding protein subunit 2 [K12883]
  HNRNPC (102529014): heterogeneous nuclear ribonucleoprotein C1/C2 [K12884]
  RBMX (102535069): heterogeneous nuclear ribonucleoprotein G [K12885]
  HNRNPK (102528970): heterogeneous nuclear ribonucleoprotein K [K12886]
  HNRNPM (102539102): heterogeneous nuclear ribonucleoprotein M [K12887]
  HNRNPU (102542660): heterogeneous nuclear ribonucleoprotein U [K12888]
  SRSF1 (102540784): serine/arginine-rich splicing factor 1 [K12890]
  102527943: serine/arginine-rich splicing factor 2/8 [K12891]
  SRSF3 (102539227): serine/arginine-rich splicing factor 3 [K12892]
  SRSF5 (102537643): serine/arginine-rich splicing factor 4/5/6 [K12893]
  SRSF4 (102542256): serine/arginine-rich splicing factor 4/5/6 [K12893]
  SRSF6 (102543202): serine/arginine-rich splicing factor 4/5/6 [K12893]
  SRSF7 (102529538): serine/arginine-rich splicing factor 7 [K12896]
  TRA2A (102532511): transformer-2 protein [K12897]
  TRA2B (102532902): transformer-2 protein [K12897]
  SRSF10 (102537669): serine/arginine-rich splicing factor 10 [K12900]
  EIF4A3 (102538804): eukaryotic initiation factor 4A-III [K13025; EC 5.6.2.7]
  SF1 (102543030): splicing factor 1 [K13095]
  FUS (102531841): RNA-binding protein FUS [K13098]
  GPKOW (102539854): G patch domain and KOW motifs-containing protein [K13101]
  BUD13 (102526294): pre-mRNA-splicing factor CWC26 [K13106]
  RBMX2 (102526362): RNA-binding motif protein, X-linked 2 [K13107]
  SNIP1 (102537919): smad nuclear-interacting protein 1 [K13108]
  THOC5 (102524976): THO complex subunit 5 [K13174]
  THOC6 (102530716): THO complex subunit 6 [K13175]
  THOC7 (102529519): THO complex subunit 7 [K13176]
  116277320: U1 spliceosomal RNA [K14276]
  116281097: U1 spliceosomal RNA [K14276]
  116276633: U2 spliceosomal RNA [K14277]
  116282461: U2 spliceosomal RNA [K14277]
  116281119: U5 spliceosomal RNA [K14279]
  116278208: U6 spliceosomal RNA [K14280]
  116279860: U6 spliceosomal RNA [K14280]
  116281250: U6 spliceosomal RNA [K14280]
  116283531: U6 spliceosomal RNA [K14280]
  CASC3 (102535699): protein CASC3 [K14323]
  SRSF9 (102529851): serine/arginine-rich splicing factor 9 [K21123]
  CWC25 (102534139): pre-mRNA-splicing factor CWC25 [K28450]
  YJU2 (102533668): splicing factor YJU2 [K28527]
